D-Amino acid metabolism - Stenotrophomonas aracearum
KEGG pathway sarc00470
Organism: Stenotrophomonas aracearum (Prokaryotes > Bacteria > other Gammaproteobacteria > Stenotrophomonas)
Derived from the reference map by orthology, which does not show that the pathway is active here.
Only part of this genome's gene assignments is listed here.
Class: Metabolism > Metabolism of other amino acids

Reactions:
L-Alanine <=> D-Alanine (R00401, EC 5.1.1.1). Catalysed by alanine racemase: alr (PDM28_02640).
LL-2,6-Diaminoheptanedioate <=> meso-2,6-Diaminoheptanedioate (R02735, EC 5.1.1.7). Catalysed by diaminopimelate epimerase: dapF (PDM28_16280).
